One subsystem of KBase model GCF_000014905.1, a genome-scale metabolic model of Candidatus Solibacter usitatus Ellin6076: 5 reactions and 10 genes.
The model file names no subsystems; reactions are grouped by the subsystem or pathway that their identifiers have in BiGG, VMH, KEGG or MetaCyc, so a group may be only a fragment of its pathway.

1. ammonium-hydroxide:NADP+ oxidoreductase, EC 1.6.6.-, 1.7.1.15, 1.7.1.4
   3 NADH + 5 H+ + Nitrite => 2 H2O + 3 NAD + NH3  (cytosol)
   Genes: ACID_RS22000 or ACID_RS18845 or (ACID_RS15015 and ACID_RS00935 and ACID_RS00945 and ACID_RS00940)

2. carbonate hydro-lyase (carbon-dioxide-forming), EC 4.2.1.1
   H+ + H2CO3 <=> H2O + CO2  (cytosol)
   Genes: ACID_RS29580 and ACID_RS05880 and ACID_RS29615

3. nitric oxide, NAD(P)H2:oxygen oxidoreductase, EC 1.14.12.17
   NADH + 2 O2 + 2 NO <=> NAD + H+ + 2 Nitrate  (cytosol)
   Genes: ACID_RS17775

4. nitric oxide, NADPH2:oxygen oxidoreductase, EC 1.14.12.17
   NADPH + 2 O2 + 2 NO <=> NADP + H+ + 2 Nitrate  (cytosol)
   Genes: ACID_RS17775

5. Nitrite reductase (NAD(P)H), EC 1.7.1.4
   3 NADPH + 5 H+ + Nitrite => 2 H2O + 3 NADP + NH3  (cytosol)
   Genes: ACID_RS00940 or ACID_RS22000 or ACID_RS18845 or ACID_RS00945

Subsystem: Nitrogen metabolism